Sopen06g024300 targets (part 2 of 2)
Solanum pennellii, PlantRegMap

Method: promoter scan with the factor's binding motif, no further support

Genes with the motif in their promoter, continued:
Sopen08g013800, Sopen03g011370, Sopen08g012090, Sopen10g029920, Sopen07g022520, Sopen02g039090, Sopen05g026920, Sopen02g014810, Sopen12g002470, Sopen12g023950, Sopen09g034130, Sopen05g008320, Sopen06g012950, Sopen03g009920, Sopen00g004290, Sopen04g011810, Sopen05g019840, Sopen12g031850, Sopen03g015780, Sopen02g019300, Sopen03g010430, Sopen05g017440, Sopen07g019840, Sopen04g013150, Sopen01g034700,
Sopen07g024230, Sopen12g033600, Sopen02g025490, Sopen08g004020, Sopen02g036600, Sopen02g008950, Sopen09g020370, Sopen03g018600, Sopen06g027310, Sopen10g021690, Sopen10g007370, Sopen03g017740, Sopen04g020670, Sopen04g023660, Sopen07g001210, Sopen10g032660, Sopen02g013610, Sopen10g007840, Sopen04g014590, Sopen06g008670, Sopen10g016740, Sopen04g012740, Sopen11g022200, Sopen11g026210, Sopen10g026290,
Sopen06g006960, Sopen04g003970, Sopen02g024090, Sopen11g004620, Sopen10g018200, Sopen06g019990, Sopen01g038540, Sopen12g012360, Sopen06g024880, Sopen10g002270, Sopen07g021220, Sopen05g020130, Sopen05g005120, Sopen06g025250, Sopen06g017700, Sopen08g028340, Sopen09g002770, Sopen00g013790, Sopen01g020710, Sopen05g016790, Sopen04g034960, Sopen05g025530, Sopen01g016990, Sopen10g026270, Sopen12g009640,
Sopen08g003690, Sopen09g007080, Sopen00g007630, Sopen08g003710, Sopen04g019460, Sopen01g048360, Sopen07g026220, Sopen06g007170, Sopen07g032980, Sopen03g038270, Sopen09g028380, Sopen12g022210, Sopen01g023970, Sopen01g025070, Sopen04g010010, Sopen07g001200, Sopen11g014170, Sopen04g025640, Sopen00g004760, Sopen10g005180, Sopen07g021250, Sopen08g028270, Sopen03g005910, Sopen05g021440, Sopen04g025060,
Sopen03g038440, Sopen04g019480, Sopen05g025680, Sopen07g009530, Sopen08g025390, Sopen05g017780, Sopen09g015970, Sopen02g037630, Sopen07g011560, Sopen06g003460, Sopen04g027830, Sopen03g029090, Sopen01g037320, Sopen01g053630, Sopen05g023020, Sopen03g039910, Sopen11g026450, Sopen04g022580, Sopen01g045490, Sopen11g030900, Sopen07g021230, Sopen02g026900, Sopen08g029520, Sopen10g011690, Sopen01g014720,
Sopen07g024100, Sopen10g030680, Sopen10g007940, Sopen10g005480, Sopen04g021100, Sopen03g032790, Sopen01g051430, Sopen02g031790, Sopen08g011380, Sopen07g008150, Sopen06g002540, Sopen12g003240, Sopen08g001050, Sopen11g017400, Sopen10g015500, Sopen06g020030, Sopen11g018900, Sopen09g003610, Sopen01g007470, Sopen03g033940, Sopen00g001740, Sopen01g051740, Sopen08g029470, Sopen03g003540, Sopen06g033390,
Sopen03g041280, Sopen01g045880, Sopen04g008590, Sopen07g026280, Sopen01g018800, Sopen04g015880, Sopen01g019380, Sopen03g014970, Sopen02g004600, Sopen08g002640, Sopen08g009790, Sopen10g012280, Sopen05g016920, Sopen10g024570, Sopen09g034340, Sopen11g026560, Sopen06g021750, Sopen10g001520, Sopen09g013620, Sopen09g025630, Sopen09g006530, Sopen08g030380, Sopen07g004470, Sopen12g005220, Sopen12g028010,
Sopen06g019240, Sopen01g038320, Sopen04g024510, Sopen10g025680, Sopen01g011120, Sopen04g034800, Sopen11g029620, Sopen00g006740, Sopen10g020170, Sopen07g010150, Sopen12g033500, Sopen07g003390, Sopen03g030430, Sopen11g009460, Sopen10g033110, Sopen08g003920, Sopen12g018760, Sopen06g017620, Sopen04g015180, Sopen06g015340, Sopen11g006210, Sopen06g011320, Sopen03g017700, Sopen06g008650, Sopen06g013800,
Sopen12g024480, Sopen06g019650, Sopen12g024630, Sopen04g021190, Sopen06g029460, Sopen01g019260, Sopen01g005850, Sopen12g015030, Sopen02g003680, Sopen01g045850, Sopen06g017880, Sopen09g025090, Sopen08g016690, Sopen09g030440, Sopen05g023560, Sopen01g022040, Sopen03g008520, Sopen05g021780, Sopen11g012140, Sopen07g021610, Sopen12g009140, Sopen03g002320, Sopen00g013700, Sopen12g021180, Sopen06g024730,
Sopen05g003210, Sopen05g010120, Sopen03g004140, Sopen06g010320, Sopen02g009770, Sopen02g003620, Sopen10g029620, Sopen01g037240, Sopen01g022850, Sopen11g030410, Sopen11g016710, Sopen11g022620, Sopen05g033050, Sopen02g026240, Sopen04g035060, Sopen10g020580, Sopen10g010230, Sopen02g033770, Sopen03g014110, Sopen03g032210, Sopen00g002060, Sopen09g019010, Sopen09g015580, Sopen04g011000, Sopen11g004720,
Sopen12g019370, Sopen12g026730, Sopen08g021130, Sopen12g020730, Sopen03g007520, Sopen11g011670, Sopen11g027900, Sopen12g019880, Sopen04g030880, Sopen11g002610, Sopen10g031730, Sopen10g017900, Sopen09g032870, Sopen12g024270, Sopen06g015360, Sopen05g005690, Sopen07g012960, Sopen03g032680, Sopen03g016340, Sopen01g032610, Sopen05g025240, Sopen09g019100, Sopen01g031460, Sopen11g005580, Sopen03g014130,
Sopen06g034490, Sopen05g034610, Sopen02g030650, Sopen06g013840, Sopen01g015180, Sopen11g004850, Sopen10g020500, Sopen08g027610, Sopen12g014370, Sopen00g006020, Sopen12g006350, Sopen01g019130, Sopen07g011380, Sopen01g024400, Sopen12g032850, Sopen06g005230, Sopen10g012960, Sopen12g020340, Sopen02g032960, Sopen08g003580, Sopen12g027890, Sopen10g034480, Sopen02g022360, Sopen04g003770, Sopen12g028130,
Sopen10g024600, Sopen10g019190, Sopen02g026990, Sopen02g014800, Sopen01g019410, Sopen06g005540, Sopen06g019300, Sopen03g009350, Sopen07g026460, Sopen12g028790, Sopen04g026820, Sopen02g008280, Sopen03g009220, Sopen04g001270, Sopen05g028580, Sopen07g032380, Sopen05g012080, Sopen02g037040, Sopen06g004180, Sopen03g033960, Sopen05g017620, Sopen07g016330, Sopen09g019160, Sopen09g028920, Sopen08g026310,
Sopen11g003870, Sopen00g006480, Sopen10g033800, Sopen04g035360, Sopen01g013060, Sopen07g007780, Sopen01g025930, Sopen09g033920, Sopen03g037480, Sopen08g030590, Sopen02g035300, Sopen09g003150, Sopen04g020320, Sopen03g010390, Sopen10g015230, Sopen04g001780, Sopen04g015230, Sopen11g025690, Sopen01g042760, Sopen00g002160, Sopen02g018240, Sopen07g009050, Sopen08g006310, Sopen09g014900, Sopen04g018320,
Sopen03g006610, Sopen06g007150, Sopen09g005130, Sopen07g027530, Sopen08g016310, Sopen12g006250, Sopen06g033010, Sopen04g012550, Sopen09g036000, Sopen03g028730, Sopen02g026840, Sopen01g050880, Sopen11g026190, Sopen08g023160, Sopen05g028040, Sopen02g017480, Sopen05g011920, Sopen01g046480, Sopen02g030530, Sopen06g002510, Sopen04g007290, Sopen04g031970, Sopen01g043200, Sopen10g036160, Sopen07g023310,
Sopen01g054350, Sopen11g020820, Sopen01g039690, Sopen10g006790, Sopen03g010060, Sopen07g034740, Sopen12g024540, Sopen04g002570, Sopen08g008990, Sopen01g006250, Sopen01g024140, Sopen12g032070, Sopen06g008660, Sopen01g044740, Sopen02g036010, Sopen08g006210, Sopen11g017150, Sopen02g006370, Sopen11g018660, Sopen06g033780, Sopen10g023840, Sopen03g033810, Sopen05g030050, Sopen10g006130, Sopen12g026380,
Sopen06g022260, Sopen10g005310, Sopen06g022440, Sopen03g028370, Sopen00g013720, Sopen12g030070, Sopen12g033470, Sopen04g022910, Sopen07g004550, Sopen09g015260, Sopen04g002850, Sopen10g003220, Sopen02g003630, Sopen08g007680, Sopen10g018450, Sopen04g022010, Sopen01g024910, Sopen09g031980, Sopen08g028640, Sopen11g010200, Sopen09g024110, Sopen07g008230, Sopen09g018060, Sopen10g033220, Sopen02g013750,
Sopen01g040800, Sopen03g009240, Sopen06g010620, Sopen09g008820, Sopen07g031860, Sopen05g018290, Sopen06g027470, Sopen03g029820, Sopen05g008820, Sopen06g005260, Sopen02g016500, Sopen05g021430, Sopen01g050670, Sopen00g004120, Sopen05g006930, Sopen01g018330, Sopen12g029640, Sopen05g002740, Sopen03g027260, Sopen11g015720, Sopen08g016190, Sopen03g038400, Sopen04g005430, Sopen01g047990, Sopen01g051750,
Sopen10g032640, Sopen09g021690, Sopen01g018890, Sopen11g027420, Sopen03g028080, Sopen10g006440, Sopen11g017970, Sopen11g007640, Sopen12g012320, Sopen01g025970, Sopen06g002080, Sopen08g009680, Sopen09g009400, Sopen09g025200, Sopen03g010850, Sopen11g023130, Sopen00g002300, Sopen02g002230, Sopen00g007010, Sopen02g030310, Sopen00g004270, Sopen00g001780, Sopen07g030880, Sopen09g002370, Sopen12g032820,
Sopen06g010220, Sopen06g018830, Sopen12g004170, Sopen01g051880, Sopen06g029380, Sopen01g045630, Sopen03g006940, Sopen08g027450, Sopen07g003620, Sopen06g030920, Sopen08g028780, Sopen01g042790, Sopen02g020180, Sopen03g020700, Sopen07g010110, Sopen07g014490, Sopen08g028110, Sopen12g029610, Sopen02g028280, Sopen02g025260, Sopen04g004600, Sopen02g005320, Sopen11g004610, Sopen11g023410, Sopen03g006200,
Sopen11g025590, Sopen04g010460, Sopen00g010600, Sopen10g025720, Sopen01g032140, Sopen09g034350, Sopen05g032640, Sopen01g011840, Sopen04g028430, Sopen08g007510, Sopen01g003780, Sopen10g030000, Sopen03g036920, Sopen10g009380, Sopen08g022980, Sopen07g032280, Sopen03g003240, Sopen01g008300, Sopen12g003330, Sopen05g009840, Sopen02g023840, Sopen11g016770, Sopen05g028770, Sopen08g002130, Sopen07g017080,
Sopen05g004870, Sopen09g024880, Sopen09g026850, Sopen09g010150, Sopen06g034230, Sopen05g006420, Sopen05g022970, Sopen03g009190, Sopen10g018680, Sopen06g013340, Sopen02g009240, Sopen02g006330, Sopen09g013900, Sopen02g009590, Sopen04g001850, Sopen03g036210, Sopen06g009420, Sopen04g028380, Sopen03g032720, Sopen12g008610, Sopen01g053980, Sopen05g032700, Sopen11g029970, Sopen09g019540, Sopen04g018120,
Sopen07g023610, Sopen04g028870, Sopen02g030790, Sopen03g016680, Sopen05g016230, Sopen02g013770, Sopen08g019000, Sopen10g019820, Sopen06g006140, Sopen03g010400, Sopen10g004770, Sopen08g007640, Sopen06g021720, Sopen04g023370, Sopen08g028350, Sopen11g010930, Sopen05g034510, Sopen04g035030, Sopen07g032820, Sopen10g024210, Sopen06g031700, Sopen12g010100, Sopen11g006430, Sopen00g001870, Sopen02g014190,
Sopen03g008320, Sopen11g027850, Sopen12g020880, Sopen11g030080, Sopen01g003430, Sopen04g035650, Sopen11g022500, Sopen05g010310, Sopen05g015780, Sopen11g019140, Sopen04g001280, Sopen03g014370, Sopen03g014670, Sopen08g026270, Sopen03g016780, Sopen09g024250, Sopen03g017800, Sopen03g040160, Sopen04g019430, Sopen07g034180, Sopen03g009890, Sopen05g023910, Sopen03g041250, Sopen09g024650, Sopen03g008400,
Sopen02g018310, Sopen09g008400, Sopen02g014840, Sopen00g001490, Sopen12g026760, Sopen11g022350, Sopen05g027520, Sopen07g020470, Sopen06g034480, Sopen04g011960, Sopen04g003960, Sopen10g012410, Sopen03g028250, Sopen02g026660, Sopen03g008240, Sopen01g008680, Sopen07g019420, Sopen02g034940, Sopen09g017980, Sopen10g025140, Sopen09g025220, Sopen11g007460, Sopen12g022260, Sopen02g019140, Sopen01g025940,
Sopen07g033970, Sopen01g005640, Sopen10g001470, Sopen01g014500, Sopen01g052650, Sopen08g022940, Sopen05g032210, Sopen07g015410, Sopen07g033040, Sopen07g011500, Sopen06g023950, Sopen04g032080, Sopen08g003790, Sopen10g030140, Sopen10g032740, Sopen03g022510, Sopen11g012430, Sopen01g038350, Sopen04g008600, Sopen04g003800, Sopen05g006990, Sopen03g007060, Sopen09g020040, Sopen01g040150, Sopen04g022290,
Sopen02g023740, Sopen02g013290, Sopen01g017600, Sopen06g008290, Sopen02g009410, Sopen01g020720, Sopen03g026870, Sopen08g028070, Sopen07g019600, Sopen06g010180, Sopen03g027760, Sopen04g027310, Sopen06g034250, Sopen01g019550, Sopen00g008900, Sopen02g009370, Sopen01g042040, Sopen01g042070, Sopen08g013520, Sopen01g020760, Sopen07g014080, Sopen12g001510, Sopen01g003940, Sopen06g032590, Sopen11g030000,
Sopen01g022660, Sopen06g035870, Sopen01g039970, Sopen04g031790, Sopen03g014660, Sopen03g004400, Sopen08g014450, Sopen01g009180, Sopen08g010330, Sopen01g046890, Sopen04g014230, Sopen08g018520, Sopen07g011010, Sopen02g030210, Sopen10g024000, Sopen10g030980, Sopen04g011990, Sopen11g020340, Sopen10g013250, Sopen03g011510, Sopen05g016560, Sopen10g009480, Sopen04g005570, Sopen02g030320, Sopen02g020510,
Sopen02g010930, Sopen04g003280, Sopen05g004030, Sopen05g015400, Sopen09g035260, Sopen09g032640, Sopen12g003160, Sopen07g023630, Sopen01g051920, Sopen07g023700, Sopen07g009440, Sopen11g002290, Sopen01g025200, Sopen02g005520, Sopen11g026600, Sopen10g007400, Sopen01g021910, Sopen06g022460, Sopen07g032550, Sopen01g050030, Sopen01g005110, Sopen00g007370, Sopen02g033050, Sopen04g021110, Sopen05g020220,
Sopen10g002120, Sopen01g042390, Sopen06g020450, Sopen04g003740, Sopen11g005770, Sopen05g018780, Sopen02g031380, Sopen05g032780, Sopen10g003970, Sopen01g028140, Sopen01g050840, Sopen01g041520, Sopen02g014050, Sopen07g021650, Sopen03g034020, Sopen10g003480, Sopen03g014620, Sopen04g021710, Sopen01g053240, Sopen10g004910, Sopen11g027590, Sopen00g008430, Sopen12g012610, Sopen04g030020, Sopen12g002460,
Sopen04g032910, Sopen07g014760, Sopen11g010340, Sopen06g002630, Sopen03g013190, Sopen00g013280, Sopen05g015590, Sopen03g026790, Sopen04g028720, Sopen03g001250, Sopen01g015940, Sopen01g027970, Sopen03g015180, Sopen06g034170, Sopen07g018080, Sopen12g034590, Sopen04g030870, Sopen01g030660, Sopen10g023780, Sopen11g021880, Sopen09g017300, Sopen11g016160, Sopen02g003800, Sopen01g036570, Sopen08g003700,
Sopen07g025330, Sopen07g009430, Sopen04g020640, Sopen06g004730, Sopen06g026650, Sopen04g027960, Sopen09g036260, Sopen00g009190, Sopen04g016250, Sopen03g027080, Sopen03g017980, Sopen05g034560, Sopen07g034820, Sopen09g002280, Sopen01g016540, Sopen12g009510, Sopen07g008920, Sopen08g027110, Sopen09g016510, Sopen00g002680, Sopen11g001860, Sopen04g006330, Sopen09g013420, Sopen09g022050, Sopen11g029590,
Sopen04g015510, Sopen06g001030, Sopen02g027530, Sopen04g014600, Sopen06g002590, Sopen01g040190, Sopen10g012040, Sopen09g028290, Sopen09g026230, Sopen11g004560, Sopen12g030700, Sopen09g018910, Sopen05g011260, Sopen01g040540, Sopen09g026120, Sopen07g023510, Sopen09g026250, Sopen05g017680, Sopen02g016980, Sopen01g045610, Sopen03g013040, Sopen10g027840, Sopen07g019330, Sopen05g006820, Sopen09g012660,
Sopen02g026770, Sopen10g027730, Sopen08g001230, Sopen02g036890, Sopen10g012490, Sopen01g015410, Sopen08g022480, Sopen05g027400, Sopen12g029790, Sopen08g011600, Sopen05g024750, Sopen06g013600, Sopen03g017160, Sopen02g030870, Sopen10g013410, Sopen09g016820, Sopen06g021390, Sopen10g019470, Sopen11g017090, Sopen08g012270, Sopen08g012120, Sopen04g022680, Sopen02g001590, Sopen03g001930, Sopen11g020310,
Sopen02g031230, Sopen08g029360, Sopen05g009850, Sopen04g010800, Sopen08g014000, Sopen05g020490, Sopen09g001440, Sopen05g034280, Sopen01g049650, Sopen02g014570, Sopen05g005830, Sopen10g031490, Sopen10g029960, Sopen03g021720, Sopen02g010190, Sopen08g030040, Sopen12g029960, Sopen12g015460, Sopen07g003520, Sopen10g005680, Sopen07g001370, Sopen08g030880, Sopen08g025610, Sopen09g019870, Sopen03g026030,
Sopen02g034650, Sopen06g028960, Sopen01g015810, Sopen04g004490, Sopen08g017760, Sopen05g029730, Sopen08g012040, Sopen01g029260, Sopen06g010670, Sopen04g036080, Sopen12g011170, Sopen12g026560, Sopen01g029270, Sopen02g025390, Sopen11g015760, Sopen03g003870, Sopen09g023780, Sopen09g018890, Sopen01g043880, Sopen03g039840, Sopen00g003090, Sopen08g025500, Sopen06g023150, Sopen04g004470, Sopen06g017050,
Sopen09g014220, Sopen02g016420, Sopen08g019880, Sopen09g005550, Sopen03g004580, Sopen05g002570, Sopen11g012600, Sopen12g008250, Sopen12g002830, Sopen00g002760, Sopen10g006880, Sopen01g007450, Sopen02g023690, Sopen03g031490, Sopen08g017540, Sopen07g022360, Sopen12g021050, Sopen04g008200, Sopen08g021370, Sopen05g015730, Sopen00g006490, Sopen08g013270, Sopen11g008910, Sopen04g031470, Sopen01g032060,
Sopen08g026510, Sopen08g019660, Sopen06g017420, Sopen01g003380, Sopen12g010060, Sopen06g011780, Sopen07g009290, Sopen03g012000, Sopen10g017530, Sopen03g009860, Sopen05g005990, Sopen06g023880, Sopen03g041680, Sopen11g027580, Sopen07g020690, Sopen00g007560, Sopen04g022780, Sopen07g033130, Sopen10g018600, Sopen04g028290, Sopen01g045280, Sopen11g024020, Sopen05g001870, Sopen01g050910, Sopen01g018550,
Sopen01g045500, Sopen04g003390, Sopen06g006360, Sopen08g010230, Sopen08g017230, Sopen11g011470, Sopen02g020190, Sopen01g020230, Sopen03g014060, Sopen10g020060, Sopen02g001380, Sopen05g010490, Sopen11g008010, Sopen04g020490, Sopen07g025000, Sopen12g011260, Sopen06g008860, Sopen03g040000, Sopen10g016420, Sopen00g002230, Sopen02g018590, Sopen12g021430, Sopen08g018460, Sopen04g028090, Sopen00g007620,
Sopen01g041050, Sopen04g030260, Sopen06g011500, Sopen03g036570, Sopen06g031300, Sopen05g005080, Sopen12g032020, Sopen02g019360, Sopen00g004660, Sopen12g024340, Sopen02g036590, Sopen07g016450, Sopen02g016930, Sopen03g023210, Sopen11g008140, Sopen01g031100, Sopen04g003190, Sopen12g019110, Sopen08g016860, Sopen09g004390, Sopen12g017840, Sopen03g025260, Sopen05g023900, Sopen10g015530, Sopen12g031380,
Sopen01g002010, Sopen08g009670, Sopen01g010210, Sopen01g026430, Sopen01g001900, Sopen07g032610, Sopen08g012920, Sopen00g008170, Sopen12g017480, Sopen01g001490, Sopen06g008560, Sopen01g020340, Sopen12g034350, Sopen07g013040, Sopen02g009010, Sopen08g010970, Sopen12g032530, Sopen12g012250, Sopen01g003640, Sopen00g001410, Sopen04g017940, Sopen01g003290, Sopen03g036910, Sopen04g031910, Sopen03g011480,
Sopen11g005600, Sopen09g011440, Sopen07g023980, Sopen02g014560, Sopen02g016740, Sopen05g004300, Sopen07g033800, Sopen01g002700, Sopen03g037310, Sopen07g008450, Sopen03g036010, Sopen06g030840, Sopen03g016770, Sopen02g037050, Sopen08g002540, Sopen04g016870, Sopen05g006160, Sopen03g030050, Sopen05g023750, Sopen10g001030, Sopen09g006570, Sopen08g017350, Sopen04g036580, Sopen01g009860, Sopen10g034080,
Sopen08g029200, Sopen08g019170, Sopen12g005420, Sopen06g011530, Sopen10g032290, Sopen01g023700, Sopen05g022030, Sopen03g025830, Sopen05g030200, Sopen11g005340, Sopen07g023670, Sopen03g006010, Sopen00g001730, Sopen01g016640, Sopen05g030970, Sopen01g026350, Sopen06g032790, Sopen09g004880, Sopen01g003800, Sopen10g007140, Sopen06g035700, Sopen07g022400, Sopen12g003390, Sopen03g037280, Sopen01g050240,
Sopen05g015870, Sopen07g012710, Sopen05g027150, Sopen03g017530, Sopen12g023540, Sopen01g030570, Sopen06g002390, Sopen03g029040, Sopen07g029430, Sopen06g030580, Sopen07g003120, Sopen00g011910, Sopen12g004180, Sopen10g027490, Sopen09g028100, Sopen08g002560, Sopen06g011600, Sopen01g025670, Sopen09g024430, Sopen04g008800, Sopen02g010140, Sopen05g027500, Sopen01g012380, Sopen08g011490, Sopen01g030880,
Sopen06g010880, Sopen11g016760, Sopen02g026720, Sopen10g006700, Sopen07g028970, Sopen06g013130, Sopen04g034880, Sopen01g008500, Sopen08g015790, Sopen04g007940, Sopen00g014220, Sopen10g020420, Sopen01g015630, Sopen08g030560, Sopen01g002900, Sopen07g011860, Sopen12g019950, Sopen12g028340, Sopen12g014220, Sopen02g013690, Sopen10g017420, Sopen12g028370, Sopen03g003270, Sopen06g025290, Sopen02g005410,
Sopen01g011340, Sopen02g004160, Sopen05g025200, Sopen02g003350, Sopen05g006920, Sopen00g001750, Sopen12g007580, Sopen07g034310, Sopen09g009050, Sopen01g050450, Sopen01g037680, Sopen05g034690, Sopen01g041030, Sopen10g035430, Sopen04g021910, Sopen10g014790, Sopen10g011220, Sopen07g010360, Sopen10g003310, Sopen08g029600, Sopen11g014330, Sopen09g004410, Sopen11g024930, Sopen02g006110, Sopen01g025790,
Sopen05g001760, Sopen09g032990, Sopen12g012150, Sopen06g028230, Sopen12g015910, Sopen04g035630, Sopen02g010850, Sopen07g001340, Sopen05g017360, Sopen03g024840, Sopen09g003120, Sopen06g025390, Sopen03g026640, Sopen07g034390, Sopen01g017790, Sopen02g005970, Sopen02g025170, Sopen00g004080, Sopen09g004740, Sopen01g051030, Sopen07g007610, Sopen12g033960, Sopen11g015830, Sopen07g024570, Sopen00g001760,
Sopen10g009370, Sopen12g033260, Sopen04g008670, Sopen04g022280, Sopen11g004970, Sopen03g025720, Sopen06g016970, Sopen00g006750, Sopen01g046930, Sopen00g009720, Sopen05g018880, Sopen08g027700, Sopen10g030150, Sopen07g007460, Sopen03g037500, Sopen02g029420, Sopen05g023570, Sopen05g004380, Sopen07g009610, Sopen03g011030, Sopen06g007590, Sopen12g014420, Sopen03g001060, Sopen02g010910, Sopen02g035130,
Sopen01g034420, Sopen09g012540, Sopen07g017990, Sopen06g027660, Sopen04g007050, Sopen10g005260, Sopen03g015390, Sopen04g014900, Sopen11g001910, Sopen09g026570, Sopen11g015050, Sopen03g017600, Sopen11g004450, Sopen01g042770, Sopen09g020860, Sopen01g032560, Sopen00g003790, Sopen02g023590, Sopen10g023350, Sopen01g006190, Sopen05g017930, Sopen10g026440, Sopen04g016340, Sopen07g033490, Sopen02g026970,
Sopen10g021420, Sopen05g014640, Sopen01g028350, Sopen07g024850, Sopen02g025770, Sopen06g020900, Sopen06g033940, Sopen02g003360, Sopen00g010880, Sopen09g025070, Sopen03g015930, Sopen09g020150, Sopen03g008980, Sopen07g032720, Sopen10g034860, Sopen01g043630, Sopen08g013320, Sopen05g033570, Sopen07g006100, Sopen01g007050, Sopen01g033760, Sopen02g025850, Sopen11g002620, Sopen01g041610, Sopen01g050320,
Sopen09g009790, Sopen07g028110, Sopen06g009700, Sopen03g007690, Sopen12g018220, Sopen02g033260, Sopen06g010920, Sopen04g032030, Sopen05g028140, Sopen01g005070, Sopen08g020440, Sopen11g016930, Sopen09g034840, Sopen10g026690, Sopen02g037060, Sopen09g031030, Sopen02g003010, Sopen03g035650, Sopen05g034930, Sopen06g012190, Sopen02g030670, Sopen08g012320, Sopen09g014090, Sopen05g017490, Sopen05g033680,
Sopen07g009540, Sopen08g024270, Sopen02g022800, Sopen11g013250, Sopen05g019980, Sopen02g007910, Sopen00g004620, Sopen02g019790, Sopen12g033220, Sopen12g016360, Sopen03g026810, Sopen01g032410, Sopen11g008410, Sopen05g021060, Sopen10g001870, Sopen08g027580, Sopen11g017230, Sopen01g046990, Sopen03g001090, Sopen04g026550, Sopen06g025070, Sopen03g035000, Sopen03g035890, Sopen01g033690, Sopen08g002770,
Sopen03g011350, Sopen06g028630, Sopen05g032460, Sopen01g035930, Sopen06g014340, Sopen10g009580, Sopen05g002750, Sopen08g005120, Sopen06g014670, Sopen01g039240, Sopen09g030950, Sopen00g013930, Sopen02g012980, Sopen01g042370, Sopen11g020200, Sopen02g030940, Sopen10g019400, Sopen01g025660, Sopen12g021900, Sopen05g024530, Sopen01g022090, Sopen06g030870, Sopen09g020880, Sopen03g003230, Sopen10g002090,
Sopen04g034470, Sopen06g012680, Sopen10g016930, Sopen03g041000, Sopen03g029130, Sopen02g021540, Sopen09g013430, Sopen11g003850, Sopen03g033870, Sopen06g002950, Sopen04g021230, Sopen11g010750, Sopen02g019400, Sopen04g025410, Sopen01g019660, Sopen06g001660, Sopen09g034820, Sopen03g027860, Sopen10g035070, Sopen03g029510, Sopen04g030710, Sopen08g019320, Sopen08g019050, Sopen09g003170, Sopen05g028890,
Sopen09g002410, Sopen01g026300, Sopen08g005840, Sopen06g032460, Sopen01g003300, Sopen12g027370, Sopen01g042090, Sopen05g032590, Sopen04g015640, Sopen01g025870, Sopen11g029600, Sopen01g007880, Sopen07g026500, Sopen07g020870, Sopen10g014420, Sopen09g004430, Sopen03g004500, Sopen01g039160, Sopen01g023280, Sopen03g027930, Sopen02g005770, Sopen03g023550, Sopen10g006150, Sopen01g030440, Sopen01g019110,
Sopen01g020460, Sopen08g014420, Sopen07g018320, Sopen11g003050, Sopen04g023630, Sopen06g007510, Sopen10g002240, Sopen12g009810, Sopen03g021170, Sopen10g029940, Sopen07g033390, Sopen09g020480, Sopen01g016100, Sopen05g004280, Sopen04g032010, Sopen09g004360, Sopen05g026760, Sopen01g051700, Sopen04g016220, Sopen10g012290, Sopen08g013550, Sopen01g022180, Sopen04g005850, Sopen01g028530, Sopen05g019770,
Sopen09g019400, Sopen10g017080, Sopen04g020240, Sopen00g001800, Sopen07g021980, Sopen08g010090, Sopen02g032970, Sopen10g009820, Sopen02g002320, Sopen07g006590, Sopen02g037470, Sopen10g025310, Sopen10g028330, Sopen10g008490, Sopen01g020730, Sopen04g026210, Sopen06g014560, Sopen12g026190, Sopen10g030630, Sopen12g028850, Sopen11g019340, Sopen12g034150, Sopen02g010640, Sopen02g006210, Sopen12g033320,
Sopen07g004810, Sopen02g010740, Sopen12g001740, Sopen06g035510, Sopen07g032000, Sopen11g016150, Sopen06g018820, Sopen10g026000, Sopen03g030390, Sopen05g011240, Sopen11g018260, Sopen03g015850, Sopen07g022550, Sopen10g033940, Sopen02g038820, Sopen05g023630, Sopen04g032530, Sopen05g009800, Sopen09g028670, Sopen10g027770, Sopen11g018770, Sopen01g003450, Sopen02g001670, Sopen08g022790, Sopen05g003150,
Sopen01g041190, Sopen11g009190, Sopen10g020960, Sopen01g036970, Sopen09g032020, Sopen00g005540, Sopen09g013500, Sopen02g009800, Sopen01g029930, Sopen08g006520, Sopen10g032410, Sopen08g024080, Sopen11g022000, Sopen11g008100, Sopen09g017270, Sopen12g008130, Sopen11g006290, Sopen01g031450, Sopen11g012090, Sopen02g035540, Sopen06g024550, Sopen06g005050, Sopen03g023420, Sopen09g012040, Sopen11g004030,
Sopen11g023710, Sopen01g030830, Sopen00g002770, Sopen11g022790, Sopen04g018810, Sopen06g014100, Sopen01g039060, Sopen00g014350, Sopen01g050040, Sopen04g024450, Sopen00g003550, Sopen01g053930, Sopen06g031800, Sopen04g027710, Sopen08g030890, Sopen02g014750, Sopen03g002700, Sopen04g002720, Sopen05g016030, Sopen06g032390, Sopen03g028000, Sopen01g003270
